CMP-3-deoxy-D-manno-octulosonate biosynthesis in Serratia ficaria

Class: Nucleotide-sugar biosynthesis. Proteins placed by automatic annotation (unreviewed entries).

Sub-pathway: CMP-3-deoxy-D-manno-octulosonate from 3-deoxy-D-manno-octulosonate and CTP
Step 1 of 1: 3-deoxy-manno-octulosonate cytidylyltransferase (EC 2.7.7.38). Genes: kdsB (SAMEA4384070_01758, A0A240BRH2)
  3-deoxy-alpha-D-manno-oct-2-ulosonate + CTP = CMP-3-deoxy-beta-D-manno-octulosonate + diphosphate [RHEA:23448]
